Glycine biosynthesis in Desulfitobacterium dehalogenans ATCC 51507

Class: Amino-acid biosynthesis. Proteins placed by automatic annotation (unreviewed entries).

Sub-pathway: glycine from L-serine
Step 1 of 1: glycine hydroxymethyltransferase (EC 2.1.2.1). Genes: glyA (Desde_4139, I4AEL5)
  (6R)-5,10-methylene-5,6,7,8-tetrahydrofolate + glycine + H2O = (6S)-5,6,7,8-tetrahydrofolate + L-serine [RHEA:15481]
